Cholesterol metabolism in Corynebacterium ammoniagenes DSM 20306
Subsystem of AGORA2 Corynebacterium ammoniagenes DSM 20306, a genome-scale metabolic model of Corynebacterium ammoniagenes DSM 20306, version 2.01. It holds 4 reactions and 3 genes.

- Dimethylallyl diphosphate + Isopentenyl diphosphate -> Geranyl diphosphate + Diphosphate in the cytosol. Dimethylallyltranstransferase (EC 2.5.1.1), encoded by g.2775.peg.63 and g.2775.peg.63 and g.2775.peg.63 and unknown gene. Rhea 22411; KEGG R01658; MetaNetX MNXR97512.
- Geranyl diphosphate + Isopentenyl diphosphate -> Farnesyl diphosphate + Diphosphate in the cytosol. Geranyltranstransferase (EC 2.5.1.10), encoded by (unknown gene and g.2775.peg.63 and g.2775.peg.63 and g.2775.peg.63) or g.2775.peg.63. Rhea 19364; KEGG R02003; MetaNetX MNXR99634.
- Farnesyl diphosphate + Isopentenyl diphosphate -> 2-trans,6-trans,10-trans-geranylgeranyl diphosphate(3-) + Diphosphate in the cytosol. Farnesyltranstransferase (EC 2.5.1.29), encoded by g.2775.peg.63 or g.2775.peg.365. MetaNetX MNXR55435.
- lanosterol -> (S)-2,3-epoxysqualene in the cytosol. (S)-2,3-epoxysqualene synthase (EC 5.4.99.7), encoded by g.2775.peg.2001. MetaNetX MNXR3256.

Genes: g.2775.peg.63, g.2775.peg.365, g.2775.peg.2001